Ferroptosis - Agelaius tricolor (tricolored blackbird)
KEGG pathway atrc04216
Organism: Agelaius tricolor (tricolored blackbird) (Eukaryotes > Animals > Birds > Passeriformes)
Projected from a reference pathway through KEGG orthologs, so not all of it need apply to this organism.
Only part of this genome's gene assignments is listed here.
Class: Cellular Processes > Cell growth and death

Ferroptosis is a regulated form of cell death and characterized by a production of reactive oxygen species (ROS) from accumulated iron and lipid peroxidation. It can be induced by experimental compounds (e.g.,erastin, RSL3) or clinical drugs(e.g., sulfasalazine, sorafenib) in cancer cell and certain normal cells. It is involved in multiple physiological and pathological processes, such as cancer cell death, neurodegenerative disease, tissue damage and acute renal failure.

## Interactions and regulation (reference wiring, genes placed by orthology)
* Key: -> activation, -| inhibition, => induced expression, =| repressed expression, --- binding, -+- dissociation, ..> indirect effect, -/- lost interaction, ... state change.
* Erastin -| SLC3A2
* Sorafenib (USAN/INN) -| SLC3A2
* L-Glutamate -| SLC3A2
* Sulfasalazine (USP/INN) -| SLC3A2
* RSL3 -| GPX4
* Fe3+ --- 139594722 [TF]
* 139594722 [TF] --- TFRC
* TFRC --- 139594722 [TF]
* VDAC2/VDAC3 -> Hydroxyl radical/Hydrogen peroxide (indirect effect)
* CYBB -> Hydroxyl radical/Hydrogen peroxide (indirect effect)
* Fe3+ --- FTH1/139586758 [FTH1]
* NCOA4 --- FTH1/139586758 [FTH1]

## Genes
* HMOX1 (139587962): heme oxygenase 1 [K00510; EC 1.14.14.18]
* 139586758: ferritin heavy chain [K00522; EC 1.16.3.1]
* FTH1 (139590585): ferritin heavy chain [K00522; EC 1.16.3.1]
* SAT1 (139591614): diamine N-acetyltransferase [K00657; EC 2.3.1.57]
* ACSL1 (139592392): long-chain-fatty-acid---CoA ligase [K01897; EC 6.2.1.3]
* ACSL3 (139594879): long-chain-fatty-acid---CoA ligase [K01897; EC 6.2.1.3]
* ACSL4 (139597301): long-chain-fatty-acid---CoA ligase [K01897; EC 6.2.1.3]
* ACSL6 (139597651): long-chain-fatty-acid---CoA ligase [K01897; EC 6.2.1.3]
* ACSL5 (139599188): long-chain-fatty-acid---CoA ligase [K01897; EC 6.2.1.3]
* GPX4 (139602157): phospholipid-hydroperoxide glutathione peroxidase [K05361; EC 1.11.1.12]
* PRNP (139585149): prion protein [K05634]
* TFRC (139594999): transferrin receptor [K06503]
* SLC3A2 (139587148): solute carrier family 3, member 2 [K06519]
* ATG7 (139596051): ubiquitin-like modifier-activating enzyme ATG7 [K08337]
* ATG5 (139599422): autophagy protein 5 isoform X1 [K08339]
* NCOA4 (139595489): nuclear receptor coactivator 4 [K09289]
* STEAP3 (139593888): metalloreductase STEAP3 isoform X1 [K10142; EC 1.16.1.-]
* MAP1LC3C (139590148): microtubule-associated proteins 1A/1B light chain 3C [K10435]
* MAP1LC3B (139596482): microtubule-associated proteins 1A/1B light chain 3B [K10435]
* MAP1LC3A (139604287): microtubule-associated proteins 1A/1B light chain 3A [K10435]
* GCLC (139597349): glutamate---cysteine ligase catalytic subunit [K11204; EC 6.3.2.2]
* GCLM (139594323): glutamate---cysteine ligase regulatory subunit [K11205]
* LPCAT3 (139592824): lysophospholipid acyltransferase 5 [K13515; EC 2.3.1.23, 2.3.1.-]
* CP (139595216): ceruloplasmin [K13624; EC 1.16.3.1]
* SLC40A1 (139593517): solute carrier family 40 (iron-regulated transporter), member 1 [K14685]
* SLC39A8 (139592255): solute carrier family 39 (zinc transporter), member 8 [K14714]
* 139594722: transferrin [K14736]
* VDAC2 (139595531): voltage-dependent anion-selective channel protein 2 [K15040]
* VDAC3 (139603816): voltage-dependent anion-selective channel protein 3 isoform X1 [K15041]
* SLC11A2 (139604802): natural resistance-associated macrophage protein 2 [K21398]
* CYBB (139591590): cytochrome b-245 heavy chain [K21421; EC 1.-.-.-]
* GSS (139599618): glutathione synthase [K21456; EC 6.3.2.3]
